Cysteine biosynthesis in Symbiobacterium thermophilum IAM 14863

Genome GCF_000009905.1 (Clostridia); 4 of 8 orthologous groups present.

- MET3, Sulfate adenylyltransferase small subunit (COG2046; EC 2.7.7.4): STH_RS05835 (WP_011195274.1, 393 aa)
- CysH, Phosphoadenylyl sulfate (PAPS) reductase (COG0175; EC 1.8.4.8): STH_RS05830 (WP_011195273.1, 233 aa)
- CysE, Serine acetyltransferase (COG1045; EC 2.3.1.30): STH_RS15505 (WP_083766221.1, 230 aa)
- CysK, Cysteine synthase (COG0031; EC 2.5.1.47): STH_RS05810 (WP_011195268.1, 311 aa)
Not found in this genome: CysN (COG2895), CysC (COG0529), CysJ (COG0369), CysI (COG0155)
